Neuroactive ligand signaling - Panthera leo (lion)
KEGG pathway plez04082
Organism: Panthera leo (lion) (Eukaryotes > Animals > Mammals > Carnivora)
Genes are placed on KEGG's reference pathway by orthology. The organism may not use every step.
Class: Environmental Information Processing > Signaling molecules and interaction

Neuroactive ligand signaling is a process where receptors and ligands on the cell membrane initiate intracellular signaling pathways. It plays a crucial role in the development of various brain disorders.

Interactions and regulation (reference wiring, genes placed by orthology):
* L-Glutamate is linked to GRM1/GRM5, GRM2 group (GRM2, GRM3, GRM4, GRM6, GRM7, GRM8), GRIN3A group (GRIN3A, GRIN3B, GRIN1, GRIN2A, GRIN2B, GRIN2C, GRIN2D), GRIA1/GRIA2/GRIA4, GRIK1 group (GRIK1, GRIK2, GRIK3, GRIK4, GRIK5) and SLC1A2 group (SLC1A2, SLC1A3, SLC1A6, SLC1A7) (relation type not given).
* GRM1/GRM5 activates GNAQ and GNAS/122215360 [GNAS].
* GNAQ activates PLCB3 group (PLCB3, PLCB1, PLCB4, PLCB2).
* PLCB3 group is linked to PRKCA/PRKCB/PRKCG via Diacylglycerol.
* GNAS/122215360 [GNAS] activates ADCY1 group (ADCY1, ADCY2, ADCY3, ADCY5, ADCY6, ADCY7, ADCY8, ADCY9, ADCY4).
* ADCY1 group is linked to PRKACA/PRKACB via 3',5'-Cyclic AMP.
* GRM2 group activates GNB5 group (GNB5, GNAI1, GNAI2, GNAI3, GNAO1, GNB1, GNB2, GNG3, GNG4, GNG7, GNG10, GNG11, GNGT1, GNGT2, GNG13, GNG14, GNG12, GNG8, 122201058 [GNG3]).
* GNB5 group inhibits ADCY2 group (ADCY1, ADCY2, ADCY3, ADCY5, ADCY6, ADCY7, ADCY8, ADCY9, ADCY4, GABRR1, GABRR3, 122219098 [GABRR]).
* Calcium cation/Sodium cation is linked to GRIN3A group (relation type not given).
* Sodium cation is linked to GRIA1/GRIA2/GRIA4 (relation type not given).
* L-Adrenaline/L-Noradrenaline is linked to ADRA1D/ADRA1B/ADRA1A, ADRB1/ADRB2, ADRA2A/ADRA2B/ADRA2C and SLC6A2 (relation type not given).
* ADRA1D/ADRA1B/ADRA1A activates GNA11/GNAQ.
* GNA11/GNAQ activates PLCB3 group.
* ADRA2A/ADRA2B/ADRA2C activates GNB5 group.
* GNB5 group inhibits ADCY1 group.
* ADRB1/ADRB2 activates GNAS/122215360 [GNAS].
* L-Adrenaline/L-Noradrenaline is linked to SLC18A2/SLC18A1 (relation type not given).
* Sodium cation/Calcium cation is linked to GRIK1 group (relation type not given).
* L-Glutamate is linked to SLC17A6/SLC17A7/SLC17A8 (relation type not given).
* Histamine is linked to HRH1, HRH2 and HRH3/122207731 [HRH3] (relation type not given).
* HRH3/122207731 [HRH3] activates GNB5 group.
* HRH2 activates GNAS/122215360 [GNAS].
* HRH1 activates GNA11/GNAQ.
* Histamine is linked to SLC18A2/SLC18A1 (relation type not given).
* 4-Aminobutanoate is linked to GABBR2/GABBR1, GABRR1 group (GABRR1, GABRR3, GABRA1, GABRA6, GABRA2, GABRA4, GABRA5, GABRB2, GABRB1, GABRB3, GABRD, GABRG1, GABRG3, GABRG2, GABRP, 122219098 [GABRR]) and SLC6A1 group (SLC6A1, SLC6A11, SLC6A12, SLC6A13) (relation type not given).
* GABBR2/GABBR1 activates GNB5 group.
* Glycine is linked to GLRA1/GLRB/GLRA3 and SLC6A5/SLC6A9 (relation type not given).
* Cl- is linked to GLRA1/GLRB/GLRA3 (relation type not given).
* 4-Aminobutanoate is linked to SLC32A1 (relation type not given).
* ATP/ADP/UTP is linked to P2RY1 group (P2RY1, P2RY2, P2RY11, 122230070 [P2RY2]) (relation type not given).
* P2RY1 group activates GNA11/GNAQ.
* ATP is linked to P2RY11 (relation type not given).
* P2RY11 activates GNAS/122215360 [GNAS].
* Acetylcholine is linked to CHRM1/CHRM3/CHRM5, CHRM2/CHRM4 and CHRNA3 group (CHRNA3, CHRNA4, CHRNA7, CHRNB2, CHRNB4, CHRNA6) (relation type not given).
* CHRM2/CHRM4 activates GNB5 group.
* CHRM1/CHRM3/CHRM5 activates GNA11/GNAQ.
* Glycine is linked to SLC32A1 (relation type not given).
* ADP/UDP-glucose is linked to P2RY13/P2RY12 (relation type not given).
* P2RY13/P2RY12 activates GNB5 group.
* ATP is linked to P2RX2 group (P2RX2, P2RX3, P2RX4, P2RX5, P2RX6) (relation type not given).
* ATP is linked to ADORA1/ADORA3 (relation type not given).
* ADORA1/ADORA3 activates GNAS/122215360 [GNAS].
* Adenosine is linked to ADORA2B (relation type not given).
* ADORA2B activates GNB5 group.
* Sodium cation/Calcium cation is linked to P2RX2 group (relation type not given).
* ACHE is linked to CHAT via Choline.
* CHAT is linked to SLC18A3 via Acetylcholine.
* Sodium cation/Calcium cation is linked to CHRNA3 group (relation type not given).
* POMC activates MC3R/MC4R.
* MC3R/MC4R activates GNAS/122215360 [GNAS].
* ATP is linked to SLC17A9 (relation type not given).
* Dopamine is linked to DRD1, DRD5, DRD2/DRD3/DRD4 and SLC6A3 (relation type not given).
* DRD1 activates GNAQ.
* DRD2/DRD3/DRD4 activates GNB5 group.
* GNB5 group inhibits ADCY5.
* DRD5 activates GNAL/GNAS/122215360 [GNAS].
* GNAL/GNAS/122215360 [GNAS] activates ADCY5.
* ADCY5 is linked to PRKACA/PRKACB via 3',5'-Cyclic AMP.
* Dopamine is linked to SLC18A2/SLC18A1 (relation type not given).
* AGRP inhibits MC3R/MC4R.
* POMC activates OGFR group (OGFR, OGFRL1, OPRD1, OPRK1, OPRL1, OPRM1).
* OGFR group activates GNB5 group.
* PDYN activates OGFR group.
* TAC1 activates TACR1.
* TACR1 activates GNA11/GNAQ.
* Serotonin is linked to HTR2A/HTR2B, HTR4/HTR6/HTR7, HTR1A group (HTR1A, HTR1E, HTR1B, HTR1D, HTR1F, HTR5A, 122225809 [HTR5]), HTR3B and SLC6A4 (relation type not given).
* HTR1A group activates GNB5 group.
* HTR4/HTR6/HTR7 activates GNAS/122215360 [GNAS].
* HTR2A/HTR2B activates GNA11/GNAQ.
* TAC1 activates TACR2.
* TACR2 activates GNA11/GNAQ.
* TAC3 activates TACR3.
* TACR3 activates GNA11/GNAQ.
* Sodium cation is linked to HTR3B (relation type not given).
* Serotonin is linked to SLC18A2/SLC18A1 (relation type not given).

Genes:
* CHAT (122202170): choline O-acetyltransferase [K00623; EC 2.3.1.6]
* ACHE (122210190): acetylcholinesterase [K01049; EC 3.1.1.7]
* PRKCA (122207303): classical protein kinase C alpha type [K02677; EC 2.7.11.13]
* CHRM1 (122201001): muscarinic acetylcholine receptor M1 [K04129]
* CHRM2 (122213560): muscarinic acetylcholine receptor M2 [K04130]
* CHRM3 (122201676): muscarinic acetylcholine receptor M3 [K04131]
* CHRM4 (122200958): muscarinic acetylcholine receptor M4 [K04132]
* CHRM5 (122222234): muscarinic acetylcholine receptor M5 [K04133]
* ADRA1A (122217494): adrenergic receptor alpha-1A [K04135]
* ADRA1B (122225185): adrenergic receptor alpha-1B [K04136]
* ADRA1D (122215775): adrenergic receptor alpha-1D [K04137]
* ADRA2A (122202602): adrenergic receptor alpha-2A [K04138]
* ADRA2B (122215097): adrenergic receptor alpha-2B [K04139]
* ADRA2C (122217268): adrenergic receptor alpha-2C [K04140]
* ADRB1 (122202285): adrenergic receptor beta-1 [K04141]
* ADRB2 (122226515): adrenergic receptor beta-2 [K04142]
* DRD1 (122201332): dopamine receptor D1 [K04144]
* DRD2 (122200445): dopamine receptor D2 [K04145]
* DRD3 (122230277): dopamine receptor D3 [K04146]
* DRD4 (122200632): dopamine receptor D4 [K04147]
* HRH1 (122203791): histamine receptor H1 [K04149]
* HRH2 (122224402): histamine receptor H2 [K04150]
* 122207731: histamine receptor H3 [K04151]
* HRH3 (122214849): histamine receptor H3 [K04151]
* HTR1A (122200659): 5-hydroxytryptamine receptor 1 [K04153]
* HTR1E (122219092): 5-hydroxytryptamine receptor 1 [K04153]
* HTR1B (122220103): 5-hydroxytryptamine receptor 1 [K04153]
* HTR1D (122227260): 5-hydroxytryptamine receptor 1 [K04153]
* HTR1F (122230016): 5-hydroxytryptamine receptor 1 [K04153]
* HTR2A (122207640): 5-hydroxytryptamine receptor 2 [K04157]
* HTR2B (122226759): 5-hydroxytryptamine receptor 2 [K04157]
* HTR4 (122198407): 5-hydroxytryptamine receptor 4 [K04160]
* HTR5A (122213039): 5-hydroxytryptamine receptor 5 [K04161]
* 122225809: 5-hydroxytryptamine receptor 5 [K04161]
* HTR6 (122227633): 5-hydroxytryptamine receptor 6 [K04162]
* HTR7 (122202097): 5-hydroxytryptamine receptor 7 [K04163]
* MC3R (122214818): melanocortin 3 receptor [K04201]
* MC4R (122203742): melanocortin 4 receptor [K04202]
* OPRD1 (122227629): delta-type opioid receptor [K04213]
* OPRK1 (122211164): kappa-type opioid receptor [K04214]
* OPRM1 (122220513): mu-type opioid receptor [K04215]
* OPRL1 (122215286): nociceptin receptor [K04216]
* TACR1 (122216243): tachykinin receptor 1 [K04222]
* TACR2 (122201626): tachykinin receptor 2 [K04223]
* TACR3 (122217052): tachykinin receptor 3 [K04224]
* ADORA1 (122212241): adenosine receptor A1 [K04265]
* ADORA2B (122207354): adenosine receptor A2b [K04267]
* ADORA3 (122228384): adenosine receptor A3 [K04268]
* P2RY2 (122200871): P2Y purinoceptor 2 [K04269]
* 122230070: P2Y purinoceptor 2 [K04269]
* P2RY1 (122198451): P2Y purinoceptor 1 [K04270]
* P2RY12 (122198561): P2Y purinoceptor 12 [K04298]
* PRKACA (122214051): protein kinase A [K04345; EC 2.7.11.11]
* PRKACB (122227724): protein kinase A [K04345; EC 2.7.11.11]
* GNG14 (122214003): guanine nucleotide-binding protein G(I)/G(S)/G(O) subunit gamma-12 [K04347]
* GNG12 (122227540): guanine nucleotide-binding protein G(I)/G(S)/G(O) subunit gamma-12 [K04347]
* GNAO1 (122209035): guanine nucleotide-binding protein G(o) subunit alpha [K04534]
* GNB1 (122226813): guanine nucleotide-binding protein G(I)/G(S)/G(T) subunit beta-1 [K04536]
* GNB2 (122209485): guanine nucleotide-binding protein G(I)/G(S)/G(T) subunit beta-2 [K04537]
* GNB5 (122222027): guanine nucleotide-binding protein subunit beta-5 [K04539]
* GNG3 (122199593): guanine nucleotide-binding protein G(I)/G(S)/G(O) subunit gamma-3 [K04540]
* 122201058: guanine nucleotide-binding protein G(I)/G(S)/G(O) subunit gamma-3 [K04540]
* GNG4 (122202528): guanine nucleotide-binding protein G(I)/G(S)/G(O) subunit gamma-4 [K04541]
* GNG7 (122213725): guanine nucleotide-binding protein G(I)/G(S)/G(O) subunit gamma-7 [K04543]
* GNG8 (122208629): guanine nucleotide-binding protein G(I)/G(S)/G(O) subunit gamma-8 [K04544]
* GNG10 (122204702): guanine nucleotide-binding protein G(I)/G(S)/G(O) subunit gamma-10 [K04545]
* GNG11 (122213473): guanine nucleotide-binding protein G(I)/G(S)/G(O) subunit gamma-11 [K04546]
* GNG13 (122209965): guanine nucleotide-binding protein G(I)/G(S)/G(O) subunit gamma-13 [K04547]
* GNGT1 (122207754): guanine nucleotide-binding protein G(T) subunit gamma-T1 [K04548]
* GNGT2 (122206302): guanine nucleotide-binding protein G(I)/G(S)/G(O) subunit gamma-T2 [K04549]
* GRM1 (122220468): metabotropic glutamate receptor 1 [K04603]
* GRM5 (122201005): metabotropic glutamate receptor 5 [K04604]
* GRM2 (122214406): metabotropic glutamate receptor 2 [K04605]
* GRM3 (122213163): metabotropic glutamate receptor 3 [K04606]
* GRM4 (122219797): metabotropic glutamate receptor 4 [K04607]
* GRM6 (122200039): metabotropic glutamate receptor 6 [K04608]
* GRM7 (122214606): metabotropic glutamate receptor 7 [K04609]
* GRM8 (122210772): metabotropic glutamate receptor 8 [K04610]
* GABBR2 (122204568): gamma-aminobutyric acid type B receptor [K04615]
* GABBR1 (122219317): gamma-aminobutyric acid type B receptor [K04615]
* GNAI1 (122206866): guanine nucleotide-binding protein G(i) subunit alpha [K04630]
* GNAI2 (122214373): guanine nucleotide-binding protein G(i) subunit alpha [K04630]
* GNAI3 (122228292): guanine nucleotide-binding protein G(i) subunit alpha [K04630]
* GNAS (122215356): guanine nucleotide-binding protein G(s) subunit alpha [K04632]
* 122215360: guanine nucleotide-binding protein G(s) subunit alpha [K04632]
* GNAL (122204274): guanine nucleotide-binding protein G(olf) subunit alpha [K04633]
* GNAQ (122204407): guanine nucleotide-binding protein G(q) subunit alpha [K04634]
* GNA11 (122213746): guanine nucleotide-binding protein subunit alpha-11 [K04635]
* CHRNA3 (122221482): nicotinic acetylcholine receptor alpha-3 [K04805]
* CHRNA4 (122214808): nicotinic acetylcholine receptor alpha-4 [K04806]
* CHRNA6 (122217574): nicotinic acetylcholine receptor alpha-6 [K04808]
* CHRNA7 (122221143): nicotinic acetylcholine receptor alpha-7 [K04809]
* CHRNB2 (122212280): nicotinic acetylcholine receptor beta-2 [K04813]
* CHRNB4 (122221100): nicotinic acetylcholine receptor beta-4 [K04815]
* HTR3B (122199181): LOW QUALITY PROTEIN: 5-hydroxytryptamine receptor 3B [K04819]
* SLC6A1 (122203778): solute carrier family 6 (neurotransmitter transporter, GABA) member 1 [K05034]
* SLC6A2 (122208695): solute carrier family 6 (neurotransmitter transporter, noradrenalin) member 2 [K05035]
* SLC6A3 (122198705): solute carrier family 6 (neurotransmitter transporter, dopamine) member 3 [K05036]
* SLC6A4 (122206174): solute carrier family 6 (neurotransmitter transporter, serotonin) member 4 [K05037]
* SLC6A5 (122200759): solute carrier family 6 (neurotransmitter transporter, glycine) member 5/9 [K05038]
* SLC6A9 (122227368): solute carrier family 6 (neurotransmitter transporter, glycine) member 5/9 [K05038]
* SLC6A11 (122203773): solute carrier family 6 (neurotransmitter transporter, GABA) member 11 [K05044]
* SLC6A12 (122224098): solute carrier family 6 (neurotransmitter transporter, betaine/GABA) member 12 [K05045]
* SLC6A13 (122224097): solute carrier family 6 (neurotransmitter transporter, GABA) member 13 [K05046]
* GABRA1 (122201507): gamma-aminobutyric acid receptor subunit alpha [K05175]
* GABRA6 (122201523): gamma-aminobutyric acid receptor subunit alpha [K05175]
* GABRA2 (122217169): gamma-aminobutyric acid receptor subunit alpha [K05175]
* GABRA4 (122218267): gamma-aminobutyric acid receptor subunit alpha [K05175]
* GABRA5 (122221728): gamma-aminobutyric acid receptor subunit alpha [K05175]
* GABRB2 (122201539): gamma-aminobutyric acid receptor subunit beta [K05181]
* GABRB1 (122218263): gamma-aminobutyric acid receptor subunit beta [K05181]
* GABRB3 (122221729): gamma-aminobutyric acid receptor subunit beta [K05181]
* GABRD (122227741): gamma-aminobutyric acid receptor subunit delta [K05184]
* GABRG1 (122217170): gamma-aminobutyric acid receptor subunit gamma [K05186]
* GABRG3 (122221731): gamma-aminobutyric acid receptor subunit gamma [K05186]
* GABRG2 (122224978): gamma-aminobutyric acid receptor subunit gamma [K05186]
* GABRP (122224702): gamma-aminobutyric acid receptor subunit pi [K05189]
* 122219098: gamma-aminobutyric acid receptor subunit rho [K05190]
* GABRR1 (122220169): gamma-aminobutyric acid receptor subunit rho [K05190]
* GABRR3 (122230005): gamma-aminobutyric acid receptor subunit rho [K05190]
* GLRA1 (122225953): glycine receptor alpha-1 [K05193]
* GLRA3 (122216925): glycine receptor alpha-3 [K05195]
* GLRB (122217756): glycine receptor beta [K05196]
* GRIA1 (122201657): glutamate receptor 1 [K05197]
* GRIA2 (122216951): glutamate receptor 2 [K05198]
* GRIA4 (122200292): glutamate receptor 4 [K05200]
* GRIK1 (122198455): glutamate receptor, ionotropic kainate 1 [K05201]
* GRIK2 (122220217): glutamate receptor, ionotropic kainate 2 [K05202]
* GRIK3 (122227232): glutamate receptor, ionotropic kainate 3 [K05203]
* GRIK4 (122199291): glutamate receptor, ionotropic kainate 4 [K05204]
* GRIK5 (122208352): glutamate receptor, ionotropic kainate 5 [K05205]
* GRIN1 (122205317): glutamate receptor ionotropic, NMDA 1 [K05208]
* GRIN2A (122209435): glutamate receptor ionotropic, NMDA 2A [K05209]
* GRIN2B (122224274): glutamate receptor ionotropic, NMDA 2B [K05210]
* GRIN2C (122206258): glutamate receptor ionotropic, NMDA 2C [K05211]
* GRIN2D (122208771): glutamate receptor ionotropic, NMDA 2D [K05212]
* GRIN3A (122204792): glutamate receptor ionotropic, NMDA 3A [K05213]
* GRIN3B (122213665): glutamate receptor ionotropic, NMDA 3B [K05214]
* P2RX2 (122203423): P2X purinoceptor 2 [K05216]
* P2RX3 (122200970): P2X purinoceptor 3 [K05217]
* P2RX4 (122204078): P2X purinoceptor 4 [K05218]
* P2RX5 (122207293): P2X purinoceptor 5 [K05219]
* P2RX6 (122203097): P2X purinoceptor 6 [K05221]
* POMC (122215271): proopiomelanocortin [K05228]
* AGRP (122208110): agouti related protein [K05231]
* TAC1 (122213479): tachykinin 1 [K05239]
* TAC3 (122223648): tachykinin 3 [K05240]
* SLC1A2 (122199623): solute carrier family 1 (glial high affinity glutamate transporter), member 2 [K05613]
* SLC1A3 (122227425): solute carrier family 1 (glial high affinity glutamate transporter), member 3 [K05614]
* SLC1A6 (122213339): solute carrier family 1 (high affinity glutamate/aspartate transporter), member 6 [K05617]
* SLC1A7 (122227108): solute carrier family 1 (glutamate transporter), member 7 [K05618]
* DRD5 (122217253): dopamine receptor D5 [K05840]
* PLCB3 (122200177): phosphatidylinositol phospholipase C, beta [K05858; EC 3.1.4.11]
* PLCB1 (122215803): phosphatidylinositol phospholipase C, beta [K05858; EC 3.1.4.11]
* PLCB4 (122215806): phosphatidylinositol phospholipase C, beta [K05858; EC 3.1.4.11]
* PLCB2 (122222194): phosphatidylinositol phospholipase C, beta [K05858; EC 3.1.4.11]
* ADCY1 (122205274): adenylate cyclase 1 [K08041; EC 4.6.1.1]
* ADCY2 (122228354): adenylate cyclase 2 [K08042; EC 4.6.1.1]
* ADCY3 (122216552): adenylate cyclase 3 [K08043; EC 4.6.1.1]
* ADCY4 (122222398): adenylate cyclase 4 [K08044; EC 4.6.1.1]
* ADCY5 (122198936): adenylate cyclase 5 [K08045; EC 4.6.1.1]
* ADCY6 (122224489): adenylate cyclase 6 [K08046; EC 4.6.1.1]
* ADCY7 (122207782): adenylate cyclase 7 [K08047; EC 4.6.1.1]
* ADCY8 (122210738): adenylate cyclase 8 [K08048; EC 4.6.1.1]
* ADCY9 (122210318): adenylate cyclase 9 [K08049; EC 4.6.1.1]
* SLC18A2 (122202784): MFS transporter, DHA1 family, solute carrier family 18 (vesicular amine transporter), member A1/2 [K08155]
* SLC18A1 (122216891): MFS transporter, DHA1 family, solute carrier family 18 (vesicular amine transporter), member A1/2 [K08155]
* P2RY11 (122211392): P2Y purinoceptor 11 [K08387]
* P2RY13 (122198558): P2Y purinoceptor 13 [K08388]
* SLC17A6 (122199683): MFS transporter, ACS family, solute carrier family 17 (sodium-dependent inorganic phosphate cotransporter), member 6/7/8 [K12302]
* SLC17A7 (122208879): MFS transporter, ACS family, solute carrier family 17 (sodium-dependent inorganic phosphate cotransporter), member 6/7/8 [K12302]
* SLC17A8 (122225456): MFS transporter, ACS family, solute carrier family 17 (sodium-dependent inorganic phosphate cotransporter), member 6/7/8 [K12302]
* SLC17A9 (122215319): solute carrier family 17 member 9 isoform X1 [K12303]
* SLC5A7 (122214993): solute carrier family 5 (high affinity choline transporter), member 7 [K14387]
* SLC18A3 (122202775): MFS transporter, DHA1 family, solute carrier family 18 (vesicular acetylcholine transporter), member A3 [K14636]
* SLC32A1 (122215551): solute carrier family 32 (vesicular inhibitory amino acid transporter) [K15015]
* PDYN (122214945): proenkephalin B (prodynorphin) [K15840]
* PRKCB (122209806): classical protein kinase C beta type [K19662; EC 2.7.11.13]
* PRKCG (122208515): classical protein kinase C gamma type [K19663; EC 2.7.11.13]
* OGFR (122215321): opioid growth factor receptor [K27951]
* OGFRL1 (122220077): opioid growth factor receptor [K27951]
